# Arginine and proline metabolism - Porphyromonas sp. oral taxon 275
KEGG pathway porp00330
Organism: Porphyromonas sp. oral taxon 275 (Prokaryotes > Bacteria > Bacteroidota > Porphyromonas)
Genes are placed on KEGG's reference pathway by orthology. The organism may not use every step.
Class: Metabolism > Amino acid metabolism

Reactions:
  L-Arginine => Agmatine. L-Arginine <=> Agmatine + CO2 (R00566, EC 4.1.1.19). Catalysed by arginine decarboxylase: J4862_08280.
  N-Carbamoylputrescine => Putrescine. N-Carbamoylputrescine + H2O <=> Putrescine + CO2 + Ammonia (R01152, EC 3.5.1.53). Catalysed by N-carbamoylputrescine amidase: J4862_04535.
  Agmatine => N1-[(S)-3-amino-3-carboxypropyl]agmatine. N1-[(S)-3-amino-3-carboxypropyl]agmatine + NADP+ + H2O <=> Agmatine + L-Aspartate 4-semialdehyde + NADPH + H+ (R13291, EC 1.5.1.55). Catalysed by carboxyaminopropylagmatine dehydrogenase: J4862_02245.
  N1-[(S)-3-amino-3-carboxypropyl]agmatine => N1-(3-Aminopropyl)agmatine. N1-[(S)-3-amino-3-carboxypropyl]agmatine <=> N1-(3-Aminopropyl)agmatine + CO2 (R13284, EC 4.1.1.127). Catalysed by carboxyaminopropylagmatine decarboxylase: nspC (J4862_03720).
